Organism: Spirodela polyrhiza
Source: MapMan bin assignment (PLAZA 5.0)

Genes assigned to this bin (1):
- Spipo3G0022000

MapMan bin: Protein biosynthesis > ribosome biogenesis > large ribosomal subunit (LSU) > LSU processome > pre-60S ribosomal subunit nuclear assembly > regulatory GTPase (NUG2)
Identifier: 17.1.2.2.1.15
Parent bin: Protein biosynthesis > ribosome biogenesis > large ribosomal subunit (LSU) > LSU processome > pre-60S ribosomal subunit nuclear assembly
